One subsystem of EMBL GEMs Marivita geojedonensis DPG 138, a genome-scale metabolic model of Marivita geojedonensis DPG 138: 3 reactions and 4 genes.
The model file names no subsystems; reactions are grouped by the subsystem or pathway that their identifiers have in BiGG, VMH, KEGG or MetaCyc, so a group may be only a fragment of its pathway.

reaction | equation | compartment | EC | gene rule | PMID
Acyl-CoA dehydrogenase (butanoyl-CoA) | Crotonoyl-CoA + H+ + Nicotinamide adenine dinucleotide - reduced => Butanoyl-CoA + Nicotinamide adenine dinucleotide | cytosol | 1.3.99.2 | WP_085636202.1 or WP_085638878.1 | -
Acyl-CoA dehydrogenase (hexanoyl-CoA) | H+ + Trans-Hex-2-enoyl-CoA + Nicotinamide adenine dinucleotide - reduced => Hexanoyl-CoA (n-C6:0CoA) + Nicotinamide adenine dinucleotide | cytosol | 1.3.1.44 | WP_085636202.1 or WP_085638878.1 | -
Fatty acid  CoA ligase  tetradecanoate | ATP + Coenzyme A + Tetradecanoate (n-C14:0) => AMP + Diphosphate + Tetradecanoyl-CoA (n-C14:0CoA) | cytosol | - | WP_085635659.1 or WP_085636270.1 | -

Genes: WP_085636202.1, WP_085638878.1, WP_085635659.1, WP_085636270.1

Subsystem: Fatty Acid Degradation